Organism: Actinotignum schaalii CCUG 27420, genome GCF_000724605.1 (Actinomycetota); 20 of 21 orthologous groups of one pathway present.

- RpsA, Ribosomal protein S1 (COG0539): FB03_RS01950 (WP_026429322.1, 494 aa)
- RpsB, Ribosomal protein S2 (COG0052): FB03_RS00620 (WP_026428536.1, 268 aa)
- RpsC, Ribosomal protein S3 (COG0092): FB03_RS03830 (WP_026428280.1, 277 aa)
- RpsD, Ribosomal protein S4 or related protein (COG0522): FB03_RS02400 (WP_016442833.1, 206 aa)
- RpsE, Ribosomal protein S5 (COG0098): FB03_RS03775 (WP_026428276.1, 234 aa)
- RpsF, Ribosomal protein S6 (COG0360): FB03_RS06360 (WP_026428896.1, 96 aa)
- RpsG, Ribosomal protein S7 (COG0049): FB03_RS03895 (WP_016443110.1, 156 aa)
- RpsH, Ribosomal protein S8 (COG0096): FB03_RS03790 (WP_026428278.1, 132 aa)
- RpsI, Ribosomal protein S9 (COG0103): FB03_RS03695 (WP_026428266.1, 162 aa)
- RpsJ, Ribosomal protein S10 (COG0051): FB03_RS03865 (WP_016443104.1, 102 aa)
- RpsK, Ribosomal protein S11 (COG0100): FB03_RS03730 (WP_016443077.1, 136 aa)
- RpsL, Ribosomal protein S12 (COG0048): FB03_RS03900 (WP_016443111.1, 124 aa)
- RpsM, Ribosomal protein S13 (COG0099): FB03_RS03735 (WP_026428270.1, 124 aa)
- RpsN, Ribosomal protein S14 (COG0199): FB03_RS03795 (WP_016443090.1, 61 aa)
- RpsO, Ribosomal protein S15P/S13E (COG0184): FB03_RS00725 (WP_016442511.1, 89 aa)
- RpsP, Ribosomal protein S16 (COG0228): FB03_RS00535 (WP_026428524.1, 159 aa)
- RpsQ, Ribosomal protein S17 (COG0186): FB03_RS03815 (WP_026428279.1, 91 aa)
- RpsR, Ribosomal protein S18 (COG0238): FB03_RS06350 (WP_016442031.1, 79 aa)
- RpsS, Ribosomal protein S19 (COG0185): FB03_RS03840 (WP_026428282.1, 93 aa)
- RpsT, Ribosomal protein S20 (COG0268): FB03_RS02620 (WP_016442875.1, 88 aa)
Not found in this genome: RpsU (COG0828)

Pathway or system: Ribosome 30S subunit.
